Organism: Bradyrhizobium oligotrophicum S58. Proteins placed by automatic annotation (unreviewed entries).

Member: anhydro-N-acetylmuramic acid kinase (EC 2.7.1.170). Genes: anmK (S58_36950, M4Z7Y7)
  1,6-anhydro-N-acetyl-beta-muramate + ATP + H2O = N-acetyl-D-muramate 6-phosphate + ADP + H(+) [RHEA:24952]

Pathway: 1,6-anhydro-N-acetylmuramate degradation (amino-sugar metabolism) in Bradyrhizobium oligotrophicum S58.
